Target: A0A0G2K8X5
Organism: Rattus norvegicus (translated from human by orthology)
Identifier: A0A0G2K8X5

Regulation collected from pathway and interaction resources:
- Nfe2l2 (Nuclear factor erythroid 2-related factor 2) inhibits A0A0G2K8X5 [NRF2ome; PMID 20216230]
- Tff1 (Trefoil factor 1) acts on A0A0G2K8X5 [CellTalkDB; PMID 15289936]
- Signalling regulators without a cited paper, each activates A0A0G2K8X5: A6IHU9, A6K8V8, Crebbp, Ep300, Il13, Il4, Nfkb1, Rela, Slc26a4, Smad3, Tnf [Wang]
- Signalling regulators without a cited paper, each inhibits A0A0G2K8X5: F1M4Q6, Marcksl1 [Wang]
- Creb1 (Cyclic AMP-responsive element-binding protein 1) induces transcription of A0A0G2K8X5 [DoRothEA-A, ExTRI, HTRI, HTRIdb, NTNU.Curated, TRRUST, DoRothEA confidence A; PMID 17646388, 18676374, 22294049, 24487386]
- Sp1 (Transcription factor Sp1) induces transcription of A0A0G2K8X5 [ExTRI, RegNetwork, TRED, TRRUST, DoRothEA confidence A; PMID 12077147, 14570593, 16773182, 22700966]
- Jun (Transcription factor Jun) induces transcription of A0A0G2K8X5 [NTNU.Curated; PMID 16773182, 19956440]
- Nr3c1 represses transcription of A0A0G2K8X5 [ExTRI, NTNU.Curated; PMID 16239644, 22798432]
- Rara activates (majority of sources) or inhibits A0A0G2K8X5 [ExTRI, GEREDB, NTNU.Curated, RegNetwork, TRED, TRRUST, DoRothEA confidence A; PMID 11171071, 12042033]
- A0A8I5ZMQ8 represses transcription of A0A0G2K8X5 [ExTRI, NTNU.Curated, PAZAR, DoRothEA confidence D; PMID 23303185]
- A6HQV2 induces transcription of A0A0G2K8X5 [ExTRI, NTNU.Curated, TRRUST, DoRothEA confidence D; PMID 20972463]
- A6IHU9 induces transcription of A0A0G2K8X5 [ExTRI, NTNU.Curated, PAZAR, DoRothEA confidence D; PMID 21036460]
- A6KID6 represses transcription of A0A0G2K8X5 [TRRUST; PMID 22798432]
- Ets1 induces transcription of A0A0G2K8X5 [ExTRI, HTRI, HTRIdb, NTNU.Curated, DoRothEA confidence D; PMID 18676374]
- F1M4Q6 represses transcription of A0A0G2K8X5 [DoRothEA-A, ExTRI, HTRI, HTRIdb, TRRUST, DoRothEA confidence A; PMID 17330845]
- Gli2 induces transcription of A0A0G2K8X5 [ExTRI, NTNU.Curated, TRRUST, DoRothEA confidence D; PMID 20972463]
- Hes1 (Transcription factor HES-1) induces transcription of A0A0G2K8X5 [ExTRI, NTNU.Curated; PMID 23860410]
- Nfkb1 induces transcription of A0A0G2K8X5 [KEGG, TRRUST, DoRothEA confidence D; PMID 19841186]
- Rela induces transcription of A0A0G2K8X5 [ExTRI, NTNU.Curated, TRRUST, DoRothEA confidence D; PMID 19841186]
- Smad4 (SMAD family member 4) induces transcription of A0A0G2K8X5 [ExTRI, NTNU.Curated; PMID 14570593]
- Sp3 induces transcription of A0A0G2K8X5 [ExTRI, NTNU.Curated, RegNetwork, TRED, DoRothEA confidence D; PMID 14570593]
- Transcription factors without a cited paper, each regulates transcription of A0A0G2K8X5: A6HC66 [TFe, DoRothEA confidence A]; Fos [KEGG, PAZAR, DoRothEA confidence D]
- Binding partners, no direction known: Cebpb [KEGG]